One subsystem of EMBL GEMs Rufibacter ruber CCM 8646, a genome-scale metabolic model of Rufibacter ruber CCM 8646: 4 reactions and 5 genes.
The model file names no subsystems; reactions are grouped by the subsystem or pathway that their identifiers have in BiGG, VMH, KEGG or MetaCyc, so a group may be only a fragment of its pathway.

1. Methylglyoxal synthase, EC 4.2.3.3
   Dihydroxyacetone phosphate → Methylglyoxal + Phosphate  (cytosol)
   Genes: WP_066835463.1 (can also be spontaneous)

2. Aldose reductase (methylglyoxal), EC 1.1.1.-
   H+ + Methylglyoxal + NADPH → Acetol + NADP+  (cytosol)
   Genes: WP_066838803.1

3. Lactoylglutathione lyase, EC 4.4.1.5
   Reduced glutathione + Methylglyoxal → (R)-S-Lactoylglutathione  (cytosol)
   Genes: WP_066832017.1

4. Hydroxyacylglutathione hydrolase, EC 3.1.2.6
   H2O + (R)-S-Lactoylglutathione → Reduced glutathione + H+ + D-Lactate  (cytosol)
   Genes: WP_066830358.1 or WP_066838318.1

Genes: WP_066838803.1, WP_066830358.1, WP_066838318.1, WP_066832017.1, WP_066835463.1

Subsystem: Methylglyoxal Metabolism